AGORA2 Adlercreutzia muris DSM 29508: Peptide metabolism
Organism: Adlercreutzia muris DSM 29508
18 reactions and 3 genes.

reaction | equation | compartment | EC | gene rule | PMID
ALAASP1c: Hydrolysis of L-alanyl-L-aspartate | L-alanyl-L-aspartate + Water <-> L-alanine + L-aspartate | cytosol | 3.4.11.23 | (Adlercreutzia_muris_DSM_29508.RAST.CDS.947 or Adlercreutzia_muris_DSM_29508.RAST.CDS.1635) or Adlercreutzia_muris_DSM_29508.RAST.CDS.1285 | -
ALAGLN1c: Hydrolysis of L-alanyl-L-glutamine | L-alanyl-L-glutamine + Water <-> L-alanine + L-glutamine | cytosol | 3.4.11.23 | (Adlercreutzia_muris_DSM_29508.RAST.CDS.947 or Adlercreutzia_muris_DSM_29508.RAST.CDS.1635) or Adlercreutzia_muris_DSM_29508.RAST.CDS.1285 | -
ALAGLU1c: Hydrolysis of L-alanyl-L-glutamate | L-alanyl-L-glutamate + Water <-> L-alanine + L-glutamate | cytosol | 3.4.11.23 | (Adlercreutzia_muris_DSM_29508.RAST.CDS.1635 or Adlercreutzia_muris_DSM_29508.RAST.CDS.947) or Adlercreutzia_muris_DSM_29508.RAST.CDS.1285 | -
ALAGLY1c: Hydrolysis of L-alanylglycine | L-alanylglycine + Water <-> L-alanine + Glycine | cytosol | 3.4.11.23 | (Adlercreutzia_muris_DSM_29508.RAST.CDS.947 or Adlercreutzia_muris_DSM_29508.RAST.CDS.1635) or Adlercreutzia_muris_DSM_29508.RAST.CDS.1285 | -
ALAHIS1c: Hydrolysis of L-alanyl-L-histidine | L-alanyl-L-histidine + Water <-> L-alanine + L-histidine | cytosol | 3.4.11.23 | (Adlercreutzia_muris_DSM_29508.RAST.CDS.1635 or Adlercreutzia_muris_DSM_29508.RAST.CDS.947) or Adlercreutzia_muris_DSM_29508.RAST.CDS.1285 | -
ALALEU1c: Hydrolysis of L-alanyl-L-leucine | L-alanyl-L-leucine + Water <-> L-alanine + L-leucine | cytosol | 3.4.11.23 | (Adlercreutzia_muris_DSM_29508.RAST.CDS.947 or Adlercreutzia_muris_DSM_29508.RAST.CDS.1635) or Adlercreutzia_muris_DSM_29508.RAST.CDS.1285 | -
ALATHR1c: Hydrolysis of L-alanyl-L-threonine | L-alanyl-L-threonine + Water <-> L-alanine + L-threonine | cytosol | 3.4.11.23 | (Adlercreutzia_muris_DSM_29508.RAST.CDS.947 or Adlercreutzia_muris_DSM_29508.RAST.CDS.1635) or Adlercreutzia_muris_DSM_29508.RAST.CDS.1285 | -
METALA1c: Hydrolysis of L-methionyl-L-alanine | Water + L-methionyl-L-alanine <-> L-alanine + L-methionine | cytosol | 3.4.11.23 | (Adlercreutzia_muris_DSM_29508.RAST.CDS.947 or Adlercreutzia_muris_DSM_29508.RAST.CDS.1635) or Adlercreutzia_muris_DSM_29508.RAST.CDS.1285 | -
GLYMET1c: Hydrolysis of Glycyl-L-methionine | Glycyl-L-methionine + Water <-> Glycine + L-methionine | cytosol | 3.4.11.23 | (Adlercreutzia_muris_DSM_29508.RAST.CDS.947 or Adlercreutzia_muris_DSM_29508.RAST.CDS.1635) or Adlercreutzia_muris_DSM_29508.RAST.CDS.1285 | -
GLYASN1c: Hydrolysis of Glycyl-L-asparagine | Glycyl-L-asparagine + Water <-> L-asparagine + Glycine | cytosol | 3.4.11.23 | (Adlercreutzia_muris_DSM_29508.RAST.CDS.947 or Adlercreutzia_muris_DSM_29508.RAST.CDS.1635) or Adlercreutzia_muris_DSM_29508.RAST.CDS.1285 | -
GLYASP1c: Hydrolysis of Glycyl-L-aspartate | Glycyl-L-aspartate + Water <-> L-aspartate + Glycine | cytosol | 3.4.11.23 | (Adlercreutzia_muris_DSM_29508.RAST.CDS.947 or Adlercreutzia_muris_DSM_29508.RAST.CDS.1635) or Adlercreutzia_muris_DSM_29508.RAST.CDS.1285 | -
GLYGLN1c: Hydrolysis of Glycyl-L-glutamine | Glycyl-L-glutamine + Water <-> L-glutamine + Glycine | cytosol | 3.4.11.23 | (Adlercreutzia_muris_DSM_29508.RAST.CDS.1635 or Adlercreutzia_muris_DSM_29508.RAST.CDS.947) or Adlercreutzia_muris_DSM_29508.RAST.CDS.1285 | -
GLYGLU1c: Hydrolysis of Glycyl-L-glutamate | Glycyl-L-glutamate + Water <-> L-glutamate + Glycine | cytosol | 3.4.11.23 | (Adlercreutzia_muris_DSM_29508.RAST.CDS.947 or Adlercreutzia_muris_DSM_29508.RAST.CDS.1635) or Adlercreutzia_muris_DSM_29508.RAST.CDS.1285 | -
GLYLEUHYDROc: Hydrolysis of Glycylleucine | Glycylleucine + Water <-> Glycine + L-leucine | cytosol | 3.4.11.2 | (Adlercreutzia_muris_DSM_29508.RAST.CDS.947 or Adlercreutzia_muris_DSM_29508.RAST.CDS.1635) or Adlercreutzia_muris_DSM_29508.RAST.CDS.1285 | -
GLYPHEHYc: Hydrolysis of Glycylphenylalanine | Glycylphenylalanine + Water <-> Glycine + L-phenylalanine | cytosol | 3.4.11.2 | (Adlercreutzia_muris_DSM_29508.RAST.CDS.1635 or Adlercreutzia_muris_DSM_29508.RAST.CDS.947) or Adlercreutzia_muris_DSM_29508.RAST.CDS.1285 | -
GLYPROPRO1c: Hydrolysis of Prolylglycine | Glycylproline + Water <-> Glycine + L-proline | cytosol | 3.4.13.18 | (Adlercreutzia_muris_DSM_29508.RAST.CDS.947 or Adlercreutzia_muris_DSM_29508.RAST.CDS.1635) or Adlercreutzia_muris_DSM_29508.RAST.CDS.1285 | -
GLYTYR1c: Hydrolysis of Glycyl-L-tyrosine | Glycyl-L-tyrosine + Water <-> Glycine + L-tyrosine | cytosol | 3.4.11.23 | (Adlercreutzia_muris_DSM_29508.RAST.CDS.1635 or Adlercreutzia_muris_DSM_29508.RAST.CDS.947) or Adlercreutzia_muris_DSM_29508.RAST.CDS.1285 | -
AMPTASEGC: Gly-Cys aminopeptidase | Gly-Cys + Water -> L-cysteine + Glycine | cytosol | - | (Adlercreutzia_muris_DSM_29508.RAST.CDS.1635 or Adlercreutzia_muris_DSM_29508.RAST.CDS.947) or Adlercreutzia_muris_DSM_29508.RAST.CDS.1285 | -